L-homocysteine biosynthesis in Aspergillus cristatus

Class: Amino-acid biosynthesis. Proteins placed by automatic annotation (unreviewed entries).

Sub-pathway: L-homocysteine from S-adenosyl-L-homocysteine
Step 1 of 1: adenosylhomocysteinase (EC 3.13.2.1). Genes: SI65_02676 (A0A1E3BLI6)
  S-adenosyl-L-homocysteine + H2O = L-homocysteine + adenosine [RHEA:21708]
